# Pathogenic Escherichia coli infection - Zalophus californianus (California sea lion)
KEGG pathway zca05130
Organism: Zalophus californianus (California sea lion) (Eukaryotes > Animals > Mammals > Carnivora)
The steps and any description are KEGG's general ones. This genome's genes are matched to them by orthology.
Class: Human Diseases > Infectious disease: bacterial

Enteropathogenic E. coli (EPEC) and enterohemorrhagic E. coli (EHEC) are closely related pathogenic strains of Escherichia coli. The hallmark of EPEC/EHEC infections is induction of attaching and effacing (A/E) lesions that damage intestinal epithelial cells. The capacity to form A/E lesions is encoded mainly by the locus of enterocyte effacement (LEE) pathogenicity island. Tir, Map, EspF, EspG are known LEE-encoded effector proteins secreted via the type III secretion system, which is also LEE-encoded, into the host cell. EPEC and EHEC Tir's link the extracellular bacterium to the cell cytoskeleton. Map and EspF are involved in mitochondrion membrane permeabilization. EspG interacts with tubulins and stimulates microtubule destabilization. LEE-encoded adhesin or intimin (Eae) is exported via the general secretory pathway to the periplasm, where it is inserted into the outer membrane. In addition to Tir, two potential host cell-carried intimin receptors, beta1 integrin (ITGB1) and nucleolin (NCL), have so far been identified. The distinguishing feature of EHEC is the elaboration of Shiga-like toxin (Stx). Stx cleaves ribosomal RNA, thereby disrupting protein synthesis and killing the intoxicated epithelial or endothelial cells.

## Interactions and regulation (reference wiring, genes placed by orthology)
- RAC1/113919987 [RAC1] activates the complex of WASF1/WASF2/WASF3 + ABI1 + NCKAP1/NCKAP1L + CYFIP1/CYFIP2 + BRK1.
- CYTH4 group (CYTH4, CYTH3, CYTH2, CYTH1) activates ARF6.
- ARF6 activates ARF1 group (ARF1, ARL17A, 113922211 [ARF1_2], 118357325 [ARF1_2]).
- ARF1 group activates the complex of WASF1/WASF2/WASF3 + ABI1 + NCKAP1/NCKAP1L + CYFIP1/CYFIP2 + BRK1.
- ARHGEF1 activates RHOA/113930801 [RHOA] and CDC42 group (CDC42, 113908643 [CDC42], 113920047 [CDC42], 113931995 [CDC42], 113934992 [CDC42], 113936173 [CDC42], 113936412 [CDC42], 118356749 [CDC42]).
- CDC42 group indirectly activates ACTB/ACTG1.
- RHOA/113930801 [RHOA] indirectly activates ACTB/ACTG1.
- WASF1/WASF2/WASF3 activates ACTR2 group (ACTR2, ACTR3B, ACTR3, ARPC5, ARPC5L, ARPC4, ARPC3, ARPC1B, ARPC1A, ARPC2, 113909752 [ACTR3], 113911393 [ACTR3], 113920235 [ARPC5], 113910912 [ARPC3], 113924645 [ARPC3], 113928541 [ARPC3], 113909650 [ARPC2], 113925216 [ARPC2]).
- ACTR2 group activates ACTB/ACTG1.
- MYO1C group (MYO1C, MYO1E, MYO1G, MYO1H, MYO1F, MYO1B, MYO1A, MYO1D, MYO5A, MYO5C, MYO5B, MYO6, MYO10, MYH9, MYH11, MYH14, MYH10) binds ACTB/ACTG1.
- RAC1/113919987 [RAC1] activates WASF2.
- WASF2 activates ACTR2 group.
- F2 activates LPAR1 group (LPAR1, LPAR2, LPAR4, LPAR5, F2R).
- LPAR1 group activates GNA12/GNA13.
- GNA12/GNA13 activates ARHGEF1/ARHGEF11/ARHGEF12.
- ARHGEF1/ARHGEF11/ARHGEF12 activates RHOA/113930801 [RHOA].
- RHOA/113930801 [RHOA] activates ROCK1/ROCK2.
- 1-Acyl-sn-glycerol 3-phosphate activates LPAR1 group.
- NHERF1 activates EZR.
- EZR indirectly activates RHOA/113930801 [RHOA].
- TUBA8 group (TUBA8, TUBAL3, 113920876 [TUBA], 113922330 [TUBA], 113922331 [TUBA], 113931143 [TUBA], 113932864 [TUBA], 113935276 [TUBA], 113936867 [TUBA], 113938488 [TUBA], 118356158 [TUBA], 118356237 [TUBA], 118356266 [TUBA], 118357304 [TUBA], 118357322 [TUBA]) inhibits ARHGEF2.
- ARHGEF2 activates RHOA/113930801 [RHOA].
- CDC42 group activates WASL.
- WASL activates ACTR2 group.
- TUBB6 group (TUBB6, TUBB4A, TUBB2A, TUBB, TUBB4B, TUBB1, 113927124 [TUBB], 113935471 [TUBB]) inhibits ARHGEF2.
- IL1B activates IL1R1.
- IL1R1 activates the complex of MYD88 + TIRAP.
- PTPN6/PTPN11/113934090 [PTPN11] inhibits TRAF6.
- TRAF6 activates the complex of TAB1/TAB2/TAB3 + MAP3K7.
- The complex of TAB1/TAB2/TAB3 + MAP3K7 activates the complex of IKBKB + CHUK + IKBKG/113930597 [IKBKG]/118356554 [IKBKG] by phosphorylation.
- The complex of TAB1/TAB2/TAB3 + MAP3K7 indirectly activates MAPK1/MAPK3, MAPK8/MAPK10/MAPK9 and MAPK12 group (MAPK12, MAPK11, MAPK14, MAPK13).
- The complex of IKBKB + CHUK + IKBKG/113930597 [IKBKG]/118356554 [IKBKG] phosphorylates NFKBIA/NFKBIB.
- NFKBIA/NFKBIB dissociates from the complex of RELA + NFKB1.
- The complex of RELA + NFKB1 induces expression of TNF, IL1B, IL6 and CXCL8.
- MAPK8/MAPK10/MAPK9 activates FOS/JUN by phosphorylation.
- FOS/JUN induces expression of TNF, IL1B, IL6 and CXCL8.
- MAPK1/MAPK3 activates FOS/JUN by phosphorylation.
- MAPK12 group activates FOS/JUN by phosphorylation.
- NCK1/NCK2 activates WIPF3/WIPF1/WIPF2.
- WIPF3/WIPF1/WIPF2 activates WASL.
- Lipopolysaccharide activates TLR4.
- TLR4 activates the complex of MYD88 + TIRAP.
- TLR5 activates MYD88.
- MYD88 activates IRAK1/IRAK4.
- IRAK1/IRAK4 activates TRAF6.
- RPS3 activates RELA.
- TNF activates TNFRSF1A.
- TNFRSF1A activates TRADD and the complex of FADD/113931151 [FADD] + TRADD.
- TRADD activates TRAF2.
- TRAF2 activates RIPK1.
- RIPK1 activates the complex of TAB1/TAB2/TAB3 + MAP3K7.
- The complex of FADD/113931151 [FADD] + TRADD activates CASP8.
- CASP8 activates CASP3 and CASP7.
- GAPDH group (GAPDH, 113909169 [GAPDH], 113911035 [GAPDH], 113913597 [GAPDH], 113913722 [GAPDH], 113916044 [GAPDH], 113917354 [GAPDH], 113919871 [GAPDH], 113920624 [GAPDH], 113920765 [GAPDH], 113920768 [GAPDH], 113922940 [GAPDH], 113923369 [GAPDH], 113928550 [GAPDH], 113929024 [GAPDH], 113930739 [GAPDH], 113931507 [GAPDH], 113939099 [GAPDH], 118356080 [GAPDH], 118356088 [GAPDH], 118356511 [GAPDH], 118357023 [GAPDH]) activates TRAF2.
- TNFSF10 activates 113915274 [TNFRSF10A_B].
- 113915274 [TNFRSF10A_B] activates FADD/113931151 [FADD].
- FADD/113931151 [FADD] activates CASP8.
- FASLG activates FAS.
- FAS activates FADD/113931151 [FADD].
- TMBIM6 inhibits BAK1 and BAX.
- BAX indirectly activates 113911261 [CYC]/113926974 [CYC].
- 113911261 [CYC]/113926974 [CYC] activates CASP9.
- CASP9 activates CASP3 and CASP7.
- BAK1 indirectly activates 113911261 [CYC]/113926974 [CYC].
- 113911398 [ABCF2] indirectly inhibits CASP9.
- NLRP3 activates PYCARD.
- Lipopolysaccharide activates 113913479 [CASP4].

## Genes
- 113909169: glyceraldehyde-3-phosphate dehydrogenase-like [K00134; EC 1.2.1.12]
- 113911035: glyceraldehyde-3-phosphate dehydrogenase-like [K00134; EC 1.2.1.12]
- 113913597: glyceraldehyde-3-phosphate dehydrogenase-like [K00134; EC 1.2.1.12]
- 113913722: glyceraldehyde-3-phosphate dehydrogenase-like [K00134; EC 1.2.1.12]
- 113916044: glyceraldehyde-3-phosphate dehydrogenase-like [K00134; EC 1.2.1.12]
- 113917354: glyceraldehyde-3-phosphate dehydrogenase-like [K00134; EC 1.2.1.12]
- 113919871: glyceraldehyde-3-phosphate dehydrogenase-like [K00134; EC 1.2.1.12]
- 113920624: glyceraldehyde-3-phosphate dehydrogenase-like [K00134; EC 1.2.1.12]
- 113920765: glyceraldehyde-3-phosphate dehydrogenase-like [K00134; EC 1.2.1.12]
- 113920768: glyceraldehyde-3-phosphate dehydrogenase-like [K00134; EC 1.2.1.12]
- GAPDH (113922694): glyceraldehyde-3-phosphate dehydrogenase [K00134; EC 1.2.1.12]
- 113922940: glyceraldehyde-3-phosphate dehydrogenase-like [K00134; EC 1.2.1.12]
- 113923369: glyceraldehyde-3-phosphate dehydrogenase-like [K00134; EC 1.2.1.12]
- 113928550: glyceraldehyde-3-phosphate dehydrogenase-like [K00134; EC 1.2.1.12]
- 113929024: glyceraldehyde-3-phosphate dehydrogenase-like [K00134; EC 1.2.1.12]
- 113930739: glyceraldehyde-3-phosphate dehydrogenase-like [K00134; EC 1.2.1.12]
- 113931507: glyceraldehyde-3-phosphate dehydrogenase-like [K00134; EC 1.2.1.12]
- 113939099: glyceraldehyde-3-phosphate dehydrogenase-like [K00134; EC 1.2.1.12]
- 118356080: glyceraldehyde-3-phosphate dehydrogenase-like [K00134; EC 1.2.1.12]
- 118356088: glyceraldehyde-3-phosphate dehydrogenase-like [K00134; EC 1.2.1.12]
- 118356511: glyceraldehyde-3-phosphate dehydrogenase-like [K00134; EC 1.2.1.12]
- 118357023: glyceraldehyde-3-phosphate dehydrogenase-like [K00134; EC 1.2.1.12]
- F2 (113915371): prothrombin [K01313; EC 3.4.21.5]
- BAX (113935677): apoptosis regulator BAX isoform X1 [K02159]
- CASP3 (113924509): caspase-3 isoform X1 [K02187; EC 3.4.22.56]
- FADD (113914747): FAS-associated death domain protein [K02373]
- 113931151: FAS-associated death domain protein [K02373]
- NFKB1 (113924266): nuclear factor NF-kappa-B p105 subunit isoform X1 [K02580]
- NFKBIB (113936110): NF-kappa-B inhibitor beta [K02581]
- RIPK1 (113927116): receptor-interacting serine/threonine-protein kinase 1 isoform X1 [K02861; EC 2.7.11.1]
- RPS3 (113913989): small subunit ribosomal protein S3e [K02985]
- TNF (113927740): tumor necrosis factor [K03156]
- TNFRSF1A (113922015): tumor necrosis factor receptor superfamily member 1A [K03158]
- TRADD (113935781): tumor necrosis factor receptor type 1-associated DEATH domain protein [K03171]
- TRAF2 (113934602): TNF receptor-associated factor 2 isoform X1 [K03173; EC 2.3.2.27]
- TRAF6 (113913973): TNF receptor-associated factor 6 [K03175; EC 2.3.2.27]
- F2R (113929280): proteinase-activated receptor 1 [K03914]
- LPAR4 (113931141): lysophosphatidic acid receptor 4 [K04275]
- LPAR1 (113935000): lysophosphatidic acid receptor 1 isoform X1 [K04289]
- LPAR2 (113916936): lysophosphatidic acid receptor 2 isoform X1 [K04291]
- GNA12 (113933210): guanine nucleotide-binding protein subunit alpha-12 [K04346]
- MAPK1 (113912320): mitogen-activated protein kinase 1 [K04371; EC 2.7.11.24]
- MAPK3 (113933258): mitogen-activated protein kinase 3 [K04371; EC 2.7.11.24]
- FOS (113910278): proto-oncogene c-Fos [K04379]
- IL1R1 (113938587): interleukin-1 receptor type 1 isoform X1 [K04386]
- FASLG (113931754): tumor necrosis factor ligand superfamily member 6 [K04389]
- FAS (113921804): tumor necrosis factor receptor superfamily member 6 [K04390]
- 113919987: Ras-related C3 botulinum toxin substrate 1 [K04392]
- RAC1 (113932378): ras-related C3 botulinum toxin substrate 1 [K04392]
- 113908643: cell division control protein 42 [K04393]
- 113920047: cell division control protein 42 [K04393]
- CDC42 (113929757): cell division control protein 42 homolog isoform X1 [K04393]
- 113931995: cell division control protein 42 [K04393]
- 113934992: cell division control protein 42 [K04393]
- 113936173: cell division control protein 42 [K04393]
- 113936412: cell division control protein 42 [K04393]
- 118356749: cell division control protein 42 [K04393]
- 113913479: caspase-1 isoform X1 [K04394; EC 3.4.22.57, 3.4.22.64]
- CASP7 (113923463): caspase-7 isoform X1 [K04397; EC 3.4.22.60]
- CASP8 (113919983): caspase-8 [K04398; EC 3.4.22.61]
- CASP9 (113909591): LOW QUALITY PROTEIN: caspase-9 [K04399; EC 3.4.22.62]
- TAB1 (113921522): TGF-beta-activated kinase 1 and MAP3K7-binding protein 1 isoform X1 [K04403]
- TAB2 (113927705): TGF-beta-activated kinase 1 and MAP3K7-binding protein 2 [K04404]
- PAK1 (113914974): serine/threonine-protein kinase PAK 1 isoform X1 [K04409; EC 2.7.11.1]
- PAK2 (113918834): serine/threonine-protein kinase PAK 2 isoform X1 [K04410; EC 2.7.11.1]
- MAP3K7 (113926671): mitogen-activated protein kinase kinase kinase 7 isoform X1 [K04427; EC 2.7.11.25]
- MAPK8 (113922602): mitogen-activated protein kinase 8 isoform X1 [K04440; EC 2.7.11.24]
- MAPK10 (113925863): mitogen-activated protein kinase 10 isoform X1 [K04440; EC 2.7.11.24]
- MAPK9 (113928769): mitogen-activated protein kinase 9 isoform X1 [K04440; EC 2.7.11.24]
- MAPK12 (113921975): mitogen-activated protein kinase 12 isoform X1 [K04441; EC 2.7.11.24]
- MAPK11 (113923113): mitogen-activated protein kinase 11 isoform X1 [K04441; EC 2.7.11.24]
- MAPK14 (113926549): mitogen-activated protein kinase 14 isoform X1 [K04441; EC 2.7.11.24]
- MAPK13 (113927499): mitogen-activated protein kinase 13 isoform X1 [K04441; EC 2.7.11.24]
- JUN (113939569): transcription factor AP-1 [K04448]
- CHUK (113923411): inhibitor of nuclear factor kappa-B kinase subunit alpha isoform X1 [K04467; EC 2.7.11.10]
- RHOA (113916294): transforming protein RhoA [K04513]
- 113930801: Ras homolog gene family, member A [K04513]
- ROCK1 (113912439): rho-associated protein kinase 1 isoform X1 [K04514; EC 2.7.11.39]
- IL1B (113937839): interleukin-1 beta [K04519]
- GNA13 (113939205): guanine nucleotide-binding protein subunit alpha-13 [K04639]
- TNFSF10 (113916957): tumor necrosis factor ligand superfamily member 10 [K04721]
- 113915274: tumor necrosis factor receptor superfamily member 10A/B [K04722]
- MYD88 (113916493): myeloid differentiation primary response protein MyD88 isoform X1 [K04729]
- IRAK1 (113931272): interleukin-1 receptor-associated kinase 1 isoform X1 [K04730; EC 2.7.11.1]
- IRAK4 (113922141): interleukin-1 receptor-associated kinase 4 isoform X1 [K04733; EC 2.7.11.1]
- NFKBIA (113910226): NF-kappa-B inhibitor alpha isoform X1 [K04734]
- RELA (113914948): transcription factor p65 [K04735]
- TIRAP (113914776): toll-interleukin 1 receptor (TIR) domain-containing adaptor protein [K05403]
- IL6 (113911910): interleukin-6 [K05405]
- IL18 (113913830): interleukin-18 [K05482]
- BAIAP2 (113939628): BAI1-associated protein 2 [K05627]
- ACTB (113932833): actin, cytoplasmic 1 [K05692]
- ACTG1 (113939792): actin, cytoplasmic 2 [K05692]
- PTPN6 (113923028): LOW QUALITY PROTEIN: tyrosine-protein phosphatase non-receptor type 6 [K05697; EC 3.1.3.48]
- TJP1 (113909046): LOW QUALITY PROTEIN: tight junction protein ZO-1 [K05701]
- FYN (113927359): tyrosine-protein kinase Fyn isoform X1 [K05703; EC 2.7.10.2]
- SRC (113937725): proto-oncogene tyrosine-protein kinase Src isoform X2 [K05704; EC 2.7.10.2]
- ITGB1 (113921510): integrin beta-1 isoform X1 [K05719]
- PAK3 (113930740): serine/threonine-protein kinase PAK 3 isoform X1 [K05733; EC 2.7.11.1]
- WASF2 (113929518): WAS protein family, member 2 [K05748]
- CYFIP1 (113909469): cytoplasmic FMR1 interacting protein [K05749]
- CYFIP2 (113928881): cytoplasmic FMR1 interacting protein [K05749]
- NCKAP1 (113919417): NCK-associated protein 1 [K05750]
- NCKAP1L (113922204): NCK-associated protein 1 [K05750]
- BRK1 (113918285): protein BRICK1 [K05752]
- WASF1 (113926379): WAS protein family, member 1 [K05753]
- 113920235: actin related protein 2/3 complex, subunit 5 [K05754]
- ARPC5 (113932708): actin-related protein 2/3 complex subunit 5 isoform X1 [K05754]
- ARPC5L (113934376): actin-related protein 2/3 complex subunit 5-like protein [K05754]
- ARPC4 (113917239): actin-related protein 2/3 complex subunit 4 [K05755]
- 113910912: actin related protein 2/3 complex, subunit 3 [K05756]
- ARPC3 (113913200): actin-related protein 2/3 complex subunit 3 [K05756]
- 113924645: actin related protein 2/3 complex, subunit 3 [K05756]
- 113928541: actin related protein 2/3 complex, subunit 3 [K05756]
- ARPC1B (113932225): actin-related protein 2/3 complex subunit 1B isoform X2 [K05757]
- ARPC1A (113932390): actin-related protein 2/3 complex subunit 1A [K05757]
- 113909650: actin related protein 2/3 complex, subunit 2 [K05758]
- ARPC2 (113919585): actin-related protein 2/3 complex subunit 2 [K05758]
- 113925216: actin related protein 2/3 complex, subunit 2 [K05758]
- WASF3 (113920579): WAS protein family, member 3 [K06083]
- CLDN12 (113911709): claudin-12 [K06087]
- CLDN5 (113913263): claudin-5 [K06087]
- CLDN25 (113915321): putative claudin-25 [K06087]
- CLDN18 (113916253): claudin-18 isoform X1 [K06087]
- CLDN11 (113917226): claudin-11 [K06087]
- CLDN8 (113917434): claudin-8 [K06087]
- CLDN16 (113918054): claudin-16 isoform X1 [K06087]
- CLDN1 (113918136): claudin-1 [K06087]
- CLDN14 (113918346): claudin-14 [K06087]
- CLDN17 (113918855): claudin-17 [K06087]
- CLDN10 (113919929): claudin-10 isoform X1 [K06087]
- 113924559: claudin [K06087]
- CLDN23 (113924813): claudin-23 [K06087]
- 113925631: claudin [K06087]
- CLDN20 (113926929): claudin-20 [K06087]
- CLDN2 (113930691): claudin-2 [K06087]
- CLDN34 (113930998): claudin-34 isoform X1 [K06087]
- CLDN15 (113931836): claudin-15 isoform X1 [K06087]
- CLDN3 (113932724): claudin-3 [K06087]
- CLDN4 (113932725): claudin-4 [K06087]
- CLDN9 (113933032): claudin-9 [K06087]
- CLDN6 (113933055): claudin-6 [K06087]
- CLDN19 (113936028): claudin-19 isoform X1 [K06087]
- CLDN7 (113939365): claudin-7 [K06087]
- OCLN (113929820): occludin isoform X1 [K06088]
- CTTN (113914526): src substrate cortactin isoform X1 [K06106]
- HCLS1 (113917017): hematopoietic lineage cell-specific protein [K06106]
- 113911398: ATP-binding cassette, subfamily F, member 2 [K06185]
- ABL1 (113934229): tyrosine-protein kinase ABL1 isoform X1 [K06619; EC 2.7.10.2]
- IKBKB (113924180): LOW QUALITY PROTEIN: inhibitor of nuclear factor kappa-B kinase subunit beta [K07209; EC 2.7.11.10]
- 113930597: inhibitor of nuclear factor kappa-B kinase subunit gamma [K07210]
- IKBKG (113930605): NF-kappa-B essential modulator isoform X1 [K07210]
- 118356554: inhibitor of nuclear factor kappa-B kinase subunit gamma [K07210]
- PTPN11 (113912429): tyrosine-protein phosphatase non-receptor type 11 isoform X1 [K07293; EC 3.1.3.48]
- 113934090: LOW QUALITY PROTEIN: tyrosine-protein phosphatase non-receptor type 11-like [K07293; EC 3.1.3.48]
- NCK1 (113916887): NCK adaptor protein 1 [K07365]
- 113920876: tubulin alpha [K07374]
- TUBA8 (113921668): tubulin alpha-8 chain isoform X1 [K07374]
- TUBAL3 (113921728): tubulin alpha chain-like 3 isoform X1 [K07374]
- 113922330: tubulin alpha [K07374]
- 113922331: tubulin alpha [K07374]
- 113931143: tubulin alpha [K07374]
- 113932864: tubulin alpha [K07374]
- 113935276: tubulin alpha [K07374]
- 113936867: tubulin alpha [K07374]
- 113938488: tubulin alpha [K07374]
- 118356158: tubulin alpha [K07374]
- 118356237: tubulin alpha [K07374]
- 118356266: tubulin alpha [K07374]
- 118357304: tubulin alpha [K07374]
- 118357322: tubulin alpha [K07374]
- TUBB6 (113913107): tubulin beta-6 chain isoform X1 [K07375]
- TUBB4A (113916636): tubulin beta-4A chain [K07375]
- 113927124: tubulin beta [K07375]
- TUBB2A (113927125): tubulin beta-2A chain isoform X1 [K07375]
- TUBB (113927996): tubulin beta chain isoform X1 [K07375]
- TUBB4B (113934604): tubulin beta-4B chain [K07375]
- 113935471: tubulin beta [K07375]
- TUBB1 (113937669): tubulin beta-1 chain isoform X1 [K07375]
- ARHGEF12 (113915523): rho guanine nucleotide exchange factor 12 isoform X1 [K07532]
- RAB1A (113938068): ras-related protein Rab-1A [K07874]
- 113922211: ADP-ribosylation factor 1/2 [K07937]
- ARF1 (113938915): ADP-ribosylation factor 1 [K07937]
- ARL17A (113939306): ADP-ribosylation factor-like 17-like [K07937]
- 118357325: ADP-ribosylation factor 1/2 [K07937]
- ARF6 (113909143): ADP-ribosylation factor 6 [K07941]
- EZR (113926457): ezrin isoform X1 [K08007]
- LPAR5 (113921318): lysophosphatidic acid receptor 5 [K08390]
- 113911261: cytochrome c [K08738]
- 113926974: cytochrome c [K08738]
- CXCL8 (113925270): interleukin-8 [K10030]
- TLR4 (113934760): toll-like receptor 4 isoform X1 [K10160]
- TLR5 (113933356): LOW QUALITY PROTEIN: toll-like receptor 5 [K10168]
- MYH9 (113921425): myosin-9 [K10352]
- MYH11 (113933693): myosin-11 isoform X1 [K10352]
- MYH14 (113935364): myosin-14 isoform X1 [K10352]
- MYH10 (113939496): myosin-10 isoform X1 [K10352]
- MYO1C (113908005): myosin I [K10356]
- MYO1E (113910150): myosin I [K10356]
- MYO1G (113911911): myosin I [K10356]
- MYO1H (113912483): myosin I [K10356]
- MYO1F (113917082): myosin I [K10356]
- MYO1B (113919800): myosin I [K10356]
- MYO1A (113923156): myosin I [K10356]
- MYO1D (113939262): myosin I [K10356]
- MYO5A (113909141): myosin V [K10357]
- MYO5C (113910529): myosin V [K10357]
- MYO5B (113912465): myosin V [K10357]
- MYO6 (113926252): myosin VI [K10358]
- NUCLEOLIN (113920168): nucleolin [K11294]
- ARHGEF1 (113936356): rho guanine nucleotide exchange factor 1 isoform X1 [K12330]
- ARHGEF11 (113931956): rho guanine nucleotide exchange factor 11 isoform X1 [K12331]
- MYO10 (113928807): myosin X [K12559]
- ARHGEF2 (113932170): rho guanine nucleotide exchange factor 2 isoform X1 [K12791]
- TAB3 (113930783): TAK1-binding protein 3 [K12793]
- PYCARD (113932810): apoptosis-associated speck-like protein containing a CARD [K12799]
- NLRP3 (113938902): NACHT, LRR and PYD domains-containing protein 3 isoform X1 [K12800]
- NHERF1 (113939578): Na(+)/H(+) exchange regulatory cofactor NHE-RF1 [K13365]
- SEC24C (113920872): protein transport protein Sec24C isoform X1 [K14007]
- SEC24B (113924428): protein transport protein Sec24B isoform X1 [K14007]
- SEC24D (113925916): protein transport protein Sec24D isoform X1 [K14007]
- SEC24A (113928894): protein transport protein Sec24A isoform X1 [K14007]
- BAK1 (113927365): bcl-2 homologous antagonist/killer isoform X1 [K14021]
- ACTR2 (113937323): actin-related protein 2 isoform X1 [K17260]
- ROCK2 (113937156): rho-associated protein kinase 2 isoform X1 [K17388; EC 2.7.11.39]
- CYTH4 (113922804): cytohesin [K18441]
- CYTH3 (113932372): cytohesin [K18441]
- CYTH2 (113936334): cytohesin [K18441]
- CYTH1 (113939251): cytohesin [K18441]
- 113909752: actin-related protein 3 [K18584]
- 113911393: actin-related protein 3 [K18584]
- ACTR3B (113911433): actin-related protein 3B isoform X1 [K18584]
- ACTR3 (113919488): actin-related protein 3 isoform X1 [K18584]
- WIPF3 (113911072): WAS/WASL-interacting protein [K19475]
- WIPF1 (113919833): WAS/WASL-interacting protein [K19475]
- WIPF2 (113939686): WAS/WASL-interacting protein [K19475]
- NCK2 (113937472): NCK adaptor protein 2 [K19862]
- BAIAP2L1 (113932366): BAI1-associated protein 2-like protein 1 [K20127]
- TMED10 (113909506): p24 family protein delta-1 [K20352]
- TMBIM6 (113921848): bax inhibitor 1 [K21889]
- WASL (113911979): neural Wiskott-Aldrich syndrome protein [K23612]
- ABI1 (113921507): abl interactor 1 [K23649]
